A KEGG organism pathway
Organism: Emys orbicularis (European pond turtle) (Eukaryotes > Animals > Reptiles > Testudines)
Genes are placed on KEGG's reference pathway by orthology. The organism may not use every step.
Only part of this genome's gene assignments is listed here.

Interactions and regulation (reference wiring, genes placed by orthology):
Key: -> activation, -| inhibition, => induced expression, =| repressed expression, --- binding, -+- dissociation, ..> indirect effect, -/- lost interaction, ... state change.
LFNG/MFNG/RFNG -> NOTCH1/NOTCH2 (inhibition)
NOTCH1/NOTCH2 -> DTX4/DTX1
NOTCH1/NOTCH2 is linked to RBPJ/RBPJL via Notch intracellular domain
RBPJ/RBPJL => HES1 group (HES1, HES4, HES5, 135893572 [HES5]); HEY1/HEY2/HEYL
RBPJ/RBPJL --- SNW1
DLL1/DLL4 -> NOTCH1/NOTCH2
JAG1/JAG2 -> NOTCH1/NOTCH2 (inhibition)
ADAM17 -> NOTCH1/NOTCH2
NUMB -| NOTCH1/NOTCH2
ITCH -| NOTCH1/NOTCH2 (ubiquitination)
the complex of APH1B/APH1A/135880215 [APH1] + PSEN1/PSEN2 + PSENEN + NCSTN -> NOTCH1/NOTCH2
CREBBP group (CREBBP, EP300, KAT2B, KAT2A) -> RBPJ/RBPJL
DVL3/DVL1 -| NOTCH1/NOTCH2
135893422 [SPEN] -| RBPJ/RBPJL
the complex of HDAC2/HDAC1 + CTBP1/CTBP2/135882077 [CTBP] -| RBPJ/RBPJL
HES1/HES4 -| RBPJ/RBPJL
HDAC2/HDAC1 -| RBPJ/RBPJL
the complex of HDAC2/HDAC1 + NCOR2 -| RBPJ/RBPJL
ATXN1 -| RBPJ/RBPJL

Genes:
DVL3 (135883268): segment polarity protein dishevelled [K02353]
DVL1 (135893435): segment polarity protein dishevelled [K02353]
NOTCH1 (135891418): Notch 1 [K02599]
CTBP1 (135879567): C-terminal binding protein [K04496; EC 1.1.1.428]
CTBP2 (135880851): C-terminal binding protein [K04496; EC 1.1.1.428]
135882077: C-terminal binding protein [K04496; EC 1.1.1.428]
CREBBP (135884684): E1A/CREB-binding protein [K04498; EC 2.3.1.48]
EP300 (135890049): E1A/CREB-binding protein [K04498; EC 2.3.1.48]
PSEN1 (135878161): presenilin 1 [K04505; EC 3.4.23.-]
PSEN2 (135875530): presenilin 2 [K04522; EC 3.4.23.-]
ITCH (135887154): E3 ubiquitin-protein ligase Itchy [K05632; EC 2.3.2.26]
LFNG (135884635): fringe [K05948; EC 2.4.1.222]
MFNG (135886275): fringe [K05948; EC 2.4.1.222]
RFNG (135887894): fringe [K05948; EC 2.4.1.222]
DLL1 (135876256): delta [K06051]
DLL4 (135877747): delta [K06051]
JAG1 (135875880): jagged-1 [K06052]
RBPJ (135879035): recombining binding protein suppressor of hairless [K06053]
RBPJL (135886854): recombining binding protein suppressor of hairless [K06053]
HES1 (135883803): hairy and enhancer of split 1 [K06054]
HES4 (135893548): hairy and enhancer of split 1 [K06054]
HES5 (135893508): transcription factor HES-5 [K06055]
135893572: transcription factor HES-5-like [K06055]
NUMB (135878028): numb [K06057]
DTX4 (135878186): deltex [K06058; EC 2.3.2.27]
DTX1 (135890397): deltex [K06058; EC 2.3.2.27]
ADAM17 (135875988): disintegrin and metalloproteinase domain-containing protein 17 [K06059; EC 3.4.24.86]
KAT2B (135874104): histone acetyltransferase [K06062; EC 2.3.1.48]
KAT2A (135894390): histone acetyltransferase [K06062; EC 2.3.1.48]
SNW1 (135877399): SNW domain-containing protein 1 [K06063]
NCOR2 (135890363): nuclear receptor co-repressor 2 [K06065]
HDAC2 (135876732): histone deacetylase 1/2 [K06067; EC 3.5.1.98]
HDAC1 (135893836): histone deacetylase 1/2 [K06067; EC 3.5.1.98]
PSENEN (135892424): presenilin enhancer 2 [K06170]
NCSTN (135892325): nicastrin [K06171]
135880215: gamma-secretase subunit APH-1 [K06172]
APH1B (135884448): gamma-secretase subunit APH-1 [K06172]
APH1A (135892398): gamma-secretase subunit APH-1 [K06172]
HEY1 (135874741): hairy and enhancer of split related with YRPW motif [K09091]
HEY2 (135876386): hairy and enhancer of split related with YRPW motif [K09091]
HEYL (135893912): hairy and enhancer of split related with YRPW motif [K09091]
NOTCH2 (135882902): Notch 2 [K20994]
JAG2 (135877200): jagged-2 [K21635]
ATXN1 (135874674): ataxin-1 [K23616]
135893422: Msx2-interacting protein [K25100]

Name of this pathway: Notch signaling pathway - Emys orbicularis (European pond turtle)
KEGG pathway eob04330
Class: Environmental Information Processing > Signal transduction

The Notch signaling pathway is an evolutionarily conserved, intercellular signaling mechanism essential for proper embryonic development in all metazoan organisms in the Animal kingdom. The Notch proteins (Notch1-Notch4 in vertebrates) are single-pass receptors that are activated by the Delta (or Delta-like) and Jagged/Serrate families of membrane-bound ligands. They are transported to the plasma membrane as cleaved, but otherwise intact polypeptides. Interaction with ligand leads to two additional proteolytic cleavages that liberate the Notch intracellular domain (NICD) from the plasma membrane. The NICD translocates to the nucleus, where it forms a complex with the DNA binding protein CSL, displacing a histone deacetylase (HDAc)-co-repressor (CoR) complex from CSL. Components of an activation complex, such as MAML1 and histone acetyltransferases (HATs), are recruited to the NICD-CSL complex, leading to the transcriptional activation of Notch target genes.
